# Photosynthesis > photophosphorylation > photosystem II > PS-II complex > component PsbH

Organism: Oryza sativa Japonica Group
Source: MapMan bin assignment (MapMan store resource 541)

Genes assigned to this bin (5):
LOC_Os04g16848, LOC_Os06g39704, LOC_Os08g15296, LOC_Os10g21322, p0c422|psbh_orysj

Identifier: 1.1.1.2.3
Parent bin: Photosynthesis > photophosphorylation > photosystem II > PS-II complex
